Organism: Porifericola rhodea NBRC 107748, genome GCF_030506305.1 (Bacteroidota); 7 of 11 orthologous groups of one pathway present.

- ThiC, 4-amino-2-methyl-5-hydroxymethylpyrimidine (HMP) synthase ThiC (COG0422; EC 4.1.99.17): PZB74_RS02590 (WP_302240526.1, 618 aa)
  5-amino-1-(5-phospho-beta-D-ribosyl)imidazole + S-adenosyl-L-methionine = 4-amino-2-methyl-5-(phosphooxymethyl)pyrimidine + CO + 5'-deoxyadenosine + formate + L-methionine + 3 H(+)
- ThiD, Hydroxymethylpyrimidine/phosphomethylpyrimidine kinase (COG0351; EC 2.7.1.49;EC 2.7.4.7): PZB74_RS02600 (WP_302240530.1, 255 aa)
  4-amino-5-hydroxymethyl-2-methylpyrimidine + ATP = 4-amino-2-methyl-5-(phosphooxymethyl)pyrimidine + ADP + H(+); 4-amino-2-methyl-5-(phosphooxymethyl)pyrimidine + ATP = 4-amino-2-methyl-5-(diphosphooxymethyl)pyrimidine + ADP
- ThiS, Sulfur carrier protein ThiS (COG2104): PZB74_RS02585 (WP_302240523.1, 67 aa)
- ThiE, Thiamine monophosphate synthase (COG0352; EC 2.5.1.3): PZB74_RS02595 (WP_302240528.1, 207 aa), PZB74_RS02605 (WP_302240531.1, 206 aa)
  (1) 2-[(2R,5Z)-2-carboxy-4-methylthiazol-5(2H)-ylidene]ethyl phosphate + 4-amino-2-methyl-5-(diphosphooxymethyl)pyrimidine + 2 H(+) = thiamine phosphate + CO2 + diphosphate. (2) 2-(2-carboxy-4-methylthiazol-5-yl)ethyl phosphate + 4-amino-2-methyl-5-(diphosphooxymethyl)pyrimidine + 2 H(+) = thiamine phosphate + CO2 + diphosphate. (3) 4-methyl-5-(2-phosphooxyethyl)-thiazole + 4-amino-2-methyl-5-(diphosphooxymethyl)pyrimidine + H(+) = thiamine phosphate + diphosphate
- ThiG, Thiazole synthase ThiGH, ThiG subunit (COG2022; EC 2.8.1.10): PZB74_RS02610 (WP_302240533.1, 256 aa)
  [ThiS sulfur-carrier protein]-C-terminal-Gly-aminoethanethioate + 2-iminoacetate + 1-deoxy-D-xylulose 5-phosphate = [ThiS sulfur-carrier protein]-C-terminal Gly-Gly + 2-[(2R,5Z)-2-carboxy-4-methylthiazol-5(2H)-ylidene]ethyl phosphate + 2 H2O + H(+)
- ThiH, 2-iminoacetate synthase ThiH (COG1060; EC 4.1.99.19): PZB74_RS02615 (WP_302242733.1, 372 aa)
  L-tyrosine + S-adenosyl-L-methionine + NADPH = 2-iminoacetate + 4-methylphenol + 5'-deoxyadenosine + L-methionine + NADP(+)
- ThiL, Thiamine monophosphate kinase (COG0611; EC 2.7.4.16): PZB74_RS13265 (WP_302236772.1, 350 aa)
  thiamine phosphate + ATP = thiamine diphosphate + ADP
Not found in this genome: ThiI (COG0301), ThiM (COG2145), ThiN (COG1564), ThiR (COG1992)

Pathway or system: Thiamine biosynthesis.
